A KEGG organism pathway
Organism: Roseimaritima ulvae (Prokaryotes > Bacteria > Planctomycetota > Roseimaritima)
Projected from a reference pathway through KEGG orthologs, so not all of it need apply to this organism.

Reactions
- L-Aspartate => 4-Phospho-L-aspartate. ATP + L-Aspartate <=> ADP + 4-Phospho-L-aspartate (R00480, EC 2.7.2.4). Catalysed by aspartate kinase: lysC (UC8_36050).
- Sulfate => Adenylyl sulfate. ATP + Sulfate <=> Diphosphate + Adenylyl sulfate (R00529, EC 2.7.7.4). Catalysed by bifunctional enzyme CysN/CysC: cysNC (UC8_37700); sulfate adenylyltransferase subunit 2: cysD (UC8_37690).
- Pyruvate + L-Aspartate 4-semialdehyde => (2S,4S)-4-Hydroxy-2,3,4,5-tetrahydrodipicolinate. L-Aspartate 4-semialdehyde + Pyruvate <=> (2S,4S)-4-Hydroxy-2,3,4,5-tetrahydrodipicolinate + H2O (R10147, EC 4.3.3.7). Catalysed by 4-hydroxy-tetrahydrodipicolinate synthase: dapA_1 (UC8_34660).
- (2S,4S)-4-Hydroxy-2,3,4,5-tetrahydrodipicolinate => 2,3,4,5-Tetrahydrodipicolinate. 2,3,4,5-Tetrahydrodipicolinate + NAD+ + H2O <=> (2S,4S)-4-Hydroxy-2,3,4,5-tetrahydrodipicolinate + NADH + H+ (R04198, EC 1.17.1.8). Catalysed by 4-hydroxy-tetrahydrodipicolinate reductase: dapB (UC8_48190).
- (2S,4S)-4-Hydroxy-2,3,4,5-tetrahydrodipicolinate => 2,3,4,5-Tetrahydrodipicolinate. 2,3,4,5-Tetrahydrodipicolinate + NADP+ + H2O <=> (2S,4S)-4-Hydroxy-2,3,4,5-tetrahydrodipicolinate + NADPH + H+ (R04199, EC 1.17.1.8). Catalysed by 4-hydroxy-tetrahydrodipicolinate reductase: dapB.

Other genes on the map
- asd (UC8_50460): Aspartate-semialdehyde dehydrogenase [K00133; EC 1.2.1.11]

Name of this pathway: Monobactam biosynthesis - Roseimaritima ulvae
KEGG pathway rul00261
Class: Metabolism > Biosynthesis of other secondary metabolites

Monobactams are beta-lactam antibiotics containing a monocyclic beta-lactam nucleus, which is structurally different from penicillin and cephalosporin core structures with another fused ring. This diagram shows biosynthesis of nocardicin A, a naturally occurring monobactam, via the pentapeptide formed by condensation of L-4-hydroxyphenylglycine (L-pHPG), L-arginine and L-serine. Other naturally occurring monobactams are also shown but the biosynthetic pathway is not yet fully characterized. Sulfazecin and other 3-aminomonobactamic acid derivatives are derived from serine or threonine, and tabtoxinine-beta-lactam is a phytotoxin. Aztreonam, a synthetic monobactam originally isolated as SQ 26,180 from Chromobacterium violaceum, is the first clinically used monobactam.
